Pyridoxine 5'-phosphate biosynthesis in Lentimicrobium saccharophilum

Class: Cofactor biosynthesis. Proteins placed by automatic annotation (unreviewed entries).

Sub-pathway: pyridoxine 5'-phosphate from D-erythrose 4-phosphate
Step 3 of 5: phosphoserine transaminase (EC 2.6.1.52). Genes: serC (TBC1_12230, A0A0S7C4N7)
  4-(phosphooxy)-L-threonine + 2-oxoglutarate = (R)-3-hydroxy-2-oxo-4-phosphooxybutanoate + L-glutamate [RHEA:16573]
  O-phospho-L-serine + 2-oxoglutarate = 3-phosphooxypyruvate + L-glutamate [RHEA:14329]
Step 5 of 5: pyridoxine 5'-phosphate synthase (EC 2.6.99.2). Genes: pdxJ (TBC1_111772, A0A0S7C348)
  3-amino-2-oxopropyl phosphate + 1-deoxy-D-xylulose 5-phosphate = pyridoxine 5'-phosphate + phosphate + 2 H2O + H(+) [RHEA:15265]
